A KEGG organism pathway
Organism: Streptomyces akebiae (Prokaryotes > Bacteria > Actinomycetota > Streptomyces)
Genes are placed on KEGG's reference pathway by orthology. The organism may not use every step.

[Reaction sequence 1]
1) Chorismate => 3-[(1-Carboxyvinyl)oxy]benzoate. Chorismate <=> 3-[(1-Carboxyvinyl)oxy]benzoate + H2O (R10666, EC 4.2.1.151). Catalysed by chorismate dehydratase: K1J60_17915.
2) 3-[(1-Carboxyvinyl)oxy]benzoate => 6-Amino-6-deoxyfutalosine. S-Adenosyl-L-methionine + 3-[(1-Carboxyvinyl)oxy]benzoate + H2O <=> 6-Amino-6-deoxyfutalosine + L-Methionine + HCO3- (R10667, EC 2.5.1.120). Catalysed by aminodeoxyfutalosine synthase: mqnE (K1J60_17980).
3) 6-Amino-6-deoxyfutalosine => Futalosine. 6-Amino-6-deoxyfutalosine + H2O <=> Futalosine + Ammonia (R10695, EC 3.5.4.40). Catalysed by aminodeoxyfutalosine deaminase: K1J60_12535.
4) Futalosine => Dehypoxanthine futalosine. Futalosine + H2O <=> Dehypoxanthine futalosine + Hypoxanthine (R08587, EC 3.2.2.26). Catalysed by futalosine hydrolase: K1J60_24435.
5) Dehypoxanthine futalosine => Cyclic dehypoxanthine futalosine. Dehypoxanthine futalosine + S-Adenosyl-L-methionine <=> Cyclic dehypoxanthine futalosine + 5'-Deoxyadenosine + L-Methionine (R08588, EC 1.21.98.1). Catalysed by cyclic dehypoxanthinyl futalosine synthase: mqnC (K1J60_17900).
6) Cyclic dehypoxanthine futalosine => 1,4-Dihydroxy-6-naphthoate. Cyclic dehypoxanthine futalosine <=> 1,4-Dihydroxy-6-naphthoate + Glycerone (R08589, EC 4.1.99.29). Catalysed by 5,8-dihydroxy-2-naphthoate synthase: K1J60_24430.

[Further reactions]
- 2-Succinylbenzoyl-CoA <=> 1,4-Dihydroxy-2-naphthoyl-CoA. 2-Succinylbenzoyl-CoA <=> 1,4-Dihydroxy-2-naphthoyl-CoA + H2O (R07263, EC 4.1.3.36). Catalysed by naphthoate synthase: K1J60_08970.
- 4-Hydroxybenzoate + all-trans-Polyprenyl diphosphate => 4-Hydroxy-3-polyprenylbenzoate. all-trans-Polyprenyl diphosphate + 4-Hydroxybenzoate <=> 4-Hydroxy-3-polyprenylbenzoate + Diphosphate (R05000, EC 2.5.1.39). Catalysed by 4-hydroxybenzoate polyprenyltransferase: K1J60_18005.
- 2-Methoxy-6-all-trans-polyprenyl-1,4-benzoquinol => 5-Methoxy-2-methyl-3-(all-trans-polyprenyl)benzene-1,4-diol. S-Adenosyl-L-methionine + 2-Methoxy-6-all-trans-polyprenyl-1,4-benzoquinol <=> S-Adenosyl-L-homocysteine + 5-Methoxy-2-methyl-3-(all-trans-polyprenyl)benzene-1,4-diol (R09737, EC 2.1.1.201). Catalysed by demethylmenaquinone methyltransferase / 2-methoxy-6-polyprenyl-1,4-benzoquinol methylase: K1J60_17885.
- Demethylmenaquinol => Menaquinol. Demethylmenaquinol + S-Adenosyl-L-methionine <=> Menaquinol + S-Adenosyl-L-homocysteine (R09736, EC 2.1.1.163). Catalysed by demethylmenaquinone methyltransferase / 2-methoxy-6-polyprenyl-1,4-benzoquinol methylase: K1J60_17885.
- 4-Hydroxy-3-polyprenylbenzoate => 2-Polyprenylphenol. 2-Polyprenylphenol + CO2 <=> 4-Hydroxy-3-polyprenylbenzoate (R04985, EC 4.1.1.98). Catalysed by 4-hydroxy-3-polyprenylbenzoate decarboxylase: K1J60_18010; flavin prenyltransferase: K1J60_17990.
- Phylloquinone => Phylloquinol. Phylloquinone + NADH + H+ <=> Phylloquinol + NAD+ (R03816, EC 1.6.5.2). Catalysed by NAD(P)H dehydrogenase (quinone): K1J60_17640, K1J60_44060.
- Menaquinone => Menaquinol. Menaquinone + H+ + NADH <=> Menaquinol + NAD+ (R02964, EC 1.6.5.2). Catalysed by NAD(P)H dehydrogenase (quinone): K1J60_17640, K1J60_44060.
- 3-(4-Hydroxyphenyl)pyruvate => Homogentisate. 3-(4-Hydroxyphenyl)pyruvate + Oxygen <=> Homogentisate + CO2 (R02521, EC 1.13.11.27). Catalysed by 4-hydroxyphenylpyruvate dioxygenase: hppD (K1J60_00630), hppD (K1J60_27275).
- 2-Polyprenyl-6-methoxy-1,4-benzoquinone + S-Adenosyl-L-methionine <=> 2-Polyprenyl-3-methyl-6-methoxy-1,4-benzoquinone + S-Adenosyl-L-homocysteine (R08774). Catalysed by demethylmenaquinone methyltransferase / 2-methoxy-6-polyprenyl-1,4-benzoquinol methylase: K1J60_17885.

The pathway described above: Ubiquinone and other terpenoid-quinone biosynthesis - Streptomyces akebiae
KEGG pathway sakb00130
Class: Metabolism > Metabolism of cofactors and vitamins

[Modules complete in this genome]
- Menaquinone biosynthesis, futalosine pathway (M00930)
